Clusters of the STRING functional association network
Organism: Alistipes indistinctus YIT 12060

Mixed, incl. Lipoprotein metabolic process, and Horizontal gene transfer: EHB92865.1, EHB92951.1, EHB92498.1, EHB92499.1, EHB92564.1, EHB92565.1, lgt, asnA, lnt, EHB92824.1, EHB91613.1, EHB91614.1, EHB91615.1, EHB91616.1, EHB91617.1, EHB91618.1, EHB91620.1, EHB91621.1
Mixed, incl. Horizontal gene transfer, and Na+/H+ antiporter family: EHB92865.1, EHB92951.1, EHB91613.1, EHB91614.1, EHB91615.1, EHB91616.1, EHB91617.1, EHB91618.1
Mixed, incl. Lipoprotein metabolic process, and LysE type translocator: EHB92564.1, EHB92565.1, lgt, asnA, lnt, EHB92824.1
Mixed, incl. Cell death, and HD domain: EHB93370.1, EHB93371.1, EHB93373.1, EHB93374.1, EHB93175.1, EHB93176.1, cysQ, mgsA, EHB92991.1, EHB92992.1, EHB91583.1
Mixed, incl. HD domain, and DDH domain: EHB93371.1, EHB93175.1, EHB93176.1, cysQ, mgsA, EHB91583.1
Cell death, and Transmembrane transporter activity: EHB93370.1, EHB93373.1, EHB93374.1, EHB92991.1, EHB92992.1
Cellular amino acid biosynthetic process: EHB93273.1, metXA, EHB93389.1, EHB93478.1, hisI, hisF, hisA, hisH, hisB, hisC, hisD, hisG, EHB93183.1, thrB, EHB92943.1, asd, EHB92631.1, EHB92665.1, dapF, EHB92756.1, EHB92758.1, EHB92762.1, EHB92786.1, cysS, ahcY, EHB92302.1, aroK, EHB92413.1, EHB92414.1, EHB92415.1, EHB92416.1, EHB91411.1, aroC, aroA, trpA, trpF, trpC, EHB91606.1, EHB91607.1, EHB91608.1, trpB, EHB91645.1, EHB91685.1, dapA, lysA, EHB91783.1, aroQ, EHB92119.1
Mixed, incl. tRNA methylation, and Antioxidant activity: EHB93404.1, trmB, EHB93406.1, EHB93407.1, EHB93034.1, EHB93036.1, EHB92493.1, ade, EHB91360.1, EHB91361.1, EHB92113.1, EHB92206.1, EHB92207.1, EHB92208.1, EHB92209.1, EHB92213.1, EHB92214.1, EHB92215.1, EHB92216.1, EHB91235.1
Mixed, incl. Cell surface, and TRAM domain: EHB92493.1, EHB91361.1, EHB92113.1, EHB92206.1, EHB92207.1, EHB92208.1, EHB92209.1, EHB92213.1, EHB92214.1, EHB92215.1, EHB92216.1
Phenylalanine, tyrosine and tryptophan biosynthesis, and Histidine metabolic process: EHB93389.1, hisI, hisF, hisA, hisH, hisB, hisC, hisD, hisG, EHB92943.1, EHB92302.1, aroK, EHB92413.1, EHB92415.1, EHB92416.1, aroC, aroA, trpA, trpF, trpC, EHB91606.1, EHB91607.1, EHB91608.1, trpB, EHB91645.1, aroQ
Mixed, incl. Peptidase S46, and Tyrosine metabolism: EHB92493.1, EHB92113.1, EHB92213.1, EHB92214.1, EHB92215.1, EHB92216.1
Aromatic amino acid family biosynthetic process: EHB93389.1, EHB92302.1, aroK, EHB92413.1, EHB92415.1, EHB92416.1, aroC, aroA, trpA, trpF, trpC, EHB91606.1, EHB91607.1, EHB91608.1, trpB, EHB91645.1, aroQ
Mixed, incl. TRAM domain, and Protein of unknown function (DUF541): EHB91361.1, EHB92206.1, EHB92207.1, EHB92208.1, EHB92209.1
Mixed, incl. Domain of unknown function (DUF4369), and Chloroalkane and chloroalkene degradation: EHB93034.1, EHB93036.1, ade, EHB91360.1, EHB91235.1
Chorismate biosynthetic process: EHB92302.1, aroK, aroC, aroA, EHB91645.1, aroQ
Mixed, incl. Heme metabolic process, and Queuosine metabolic process: EHB93170.1, EHB93171.1, EHB93200.1, EHB92906.1, EHB92667.1, lipB, lipA, EHB92670.1, EHB92671.1, EHB92261.1, EHB92268.1, EHB92269.1, EHB92270.1, queA, EHB92289.1, tgt, EHB92396.1, EHB91486.1, EHB91622.1, EHB91759.1, EHB91760.1, EHB91761.1, EHB91954.1, EHB91955.1, EHB92193.1, EHB92194.1
Mixed, incl. Heme metabolic process, and Queuosine metabolic process: EHB93200.1, EHB92906.1, EHB92261.1, EHB92268.1, EHB92269.1, EHB92270.1, queA, EHB92289.1, tgt, EHB92396.1, EHB91486.1, EHB91622.1, EHB91759.1, EHB91760.1, EHB91761.1, EHB91954.1, EHB91955.1
Heme metabolic process, and Cobalamin binding: EHB93200.1, EHB92906.1, EHB92268.1, EHB92269.1, EHB92270.1, EHB92396.1, EHB91486.1, EHB91759.1, EHB91760.1, EHB91761.1, EHB91954.1, EHB91955.1
Cobalamin binding, and Heme metabolic process: EHB92269.1, EHB92396.1, EHB91486.1, EHB91759.1, EHB91760.1, EHB91761.1
Queuosine metabolic process: EHB92261.1, queA, EHB92289.1, tgt, EHB91622.1
Protein lipoylation, and DDH domain: EHB92667.1, lipB, lipA, EHB92670.1, EHB92671.1
Mixed, incl. Potassium ion transport, and ABC transporters: EHB93361.1, EHB93449.1, EHB93064.1, EHB93179.1, EHB93180.1, EHB93181.1, EHB93182.1, EHB93197.1, nhaA, EHB92537.1, EHB92538.1, EHB92584.1, EHB92585.1, EHB92586.1, EHB92587.1, EHB92773.1, EHB91692.1, EHB91693.1, EHB91694.1, EHB91695.1, EHB91762.1, EHB91951.1, EHB91952.1, EHB91953.1, EHB92084.1, EHB92085.1, EHB92086.1, EHB92087.1, EHB92088.1, EHB92089.1, EHB92090.1, EHB92091.1, EHB92096.1, EHB92137.1, EHB92138.1
Mixed, incl. ABC transporter, BtuC-like, and Cytochrome complex assembly: EHB93449.1, EHB93179.1, EHB93180.1, EHB93181.1, EHB93182.1, EHB92584.1, EHB92585.1, EHB92586.1, EHB92587.1, EHB91692.1, EHB91693.1, EHB91694.1, EHB91695.1, EHB91951.1, EHB91952.1, EHB91953.1, EHB92091.1, EHB92137.1, EHB92138.1
Mixed, incl. ABC transporter, BtuC-like, and Lactone catabolic process: EHB92584.1, EHB92585.1, EHB92586.1, EHB92587.1, EHB91692.1, EHB91693.1, EHB91694.1, EHB91695.1, EHB91951.1, EHB91952.1, EHB91953.1, EHB92091.1, EHB92137.1, EHB92138.1
Mixed, incl. ABC transporter, BtuC-like, and ABC transporter-like, ATP-binding domain: EHB92584.1, EHB92585.1, EHB92586.1, EHB92587.1, EHB92091.1, EHB92137.1, EHB92138.1
Cytochrome complex assembly, and Aromatic amino acid beta-eliminating lyase/threonine aldolase: EHB93449.1, EHB93179.1, EHB93180.1, EHB93181.1, EHB93182.1
Mixed, incl. Regulator of K+ conductance, C-terminal, and NfeD-like, C-terminal domain: EHB93361.1, EHB93064.1, EHB93197.1, nhaA, EHB92537.1, EHB91762.1, EHB92084.1, EHB92085.1, EHB92086.1, EHB92087.1, EHB92088.1, EHB92089.1, EHB92090.1
Mixed, incl. NfeD-like, C-terminal domain, and Beta-hexosaminidase: EHB93361.1, EHB92084.1, EHB92085.1, EHB92086.1, EHB92087.1, EHB92089.1, EHB92090.1
Regulator of K+ conductance, C-terminal, and Chloride transport: EHB93064.1, nhaA, EHB92537.1, EHB91762.1, EHB92088.1
Mixed, incl. DNA integration, and Helix-turn-helix domain: EHB92502.1, EHB92503.1, EHB92275.1, EHB91350.1, EHB91351.1, EHB91355.1, EHB91356.1, EHB91357.1, EHB91501.1, EHB91668.1, EHB91713.1, EHB91714.1, EHB91715.1, EHB91716.1, EHB91717.1, EHB91718.1, EHB91719.1, EHB91720.1, EHB91727.1, EHB91728.1, EHB91729.1, EHB91730.1, EHB91731.1, EHB91857.1, EHB91864.1, EHB91865.1, EHB91866.1, EHB91867.1, EHB91868.1, EHB91869.1, EHB91870.1, EHB91871.1, EHB91872.1, EHB91873.1, EHB91874.1, EHB91875.1, EHB91877.1, EHB91878.1, EHB91879.1, EHB91880.1, EHB91881.1, EHB91882.1, EHB91883.1, EHB91884.1, EHB91886.1, EHB91887.1, EHB91900.1, EHB92010.1, EHB92227.1
Mixed, incl. DNA integration, and Helix-turn-helix domain: EHB92502.1, EHB92503.1, EHB92275.1, EHB91350.1, EHB91351.1, EHB91355.1, EHB91356.1, EHB91357.1, EHB91501.1, EHB91668.1, EHB91718.1, EHB91719.1, EHB91720.1, EHB91727.1, EHB91728.1, EHB91729.1, EHB91730.1, EHB91731.1, EHB91857.1, EHB91864.1, EHB91865.1, EHB91866.1, EHB91867.1, EHB91868.1, EHB91869.1, EHB91870.1, EHB91871.1, EHB91872.1, EHB91873.1, EHB91874.1, EHB91875.1, EHB91877.1, EHB91878.1, EHB91879.1, EHB91880.1, EHB91881.1, EHB91882.1, EHB91883.1, EHB91884.1, EHB91886.1, EHB91887.1, EHB91900.1, EHB92010.1, EHB92227.1
Mixed, incl. Integrase-like, catalytic domain superfamily, and Helix-turn-helix domain: EHB92502.1, EHB92503.1, EHB92275.1, EHB91350.1, EHB91351.1, EHB91355.1, EHB91356.1, EHB91357.1, EHB91501.1, EHB91668.1, EHB91718.1, EHB91719.1, EHB91720.1, EHB91727.1, EHB91728.1, EHB91729.1, EHB91730.1, EHB91731.1, EHB91857.1, EHB91865.1, EHB91866.1, EHB91867.1, EHB91868.1, EHB91870.1, EHB91872.1, EHB91873.1, EHB91877.1, EHB91878.1, EHB91879.1, EHB91880.1, EHB91882.1, EHB91883.1, EHB91884.1, EHB91886.1, EHB91887.1, EHB91900.1, EHB92010.1, EHB92227.1
Mixed, incl. Helix-turn-helix domain, and Conjugation system ATPase, TraG: EHB92275.1, EHB91351.1, EHB91668.1, EHB91728.1, EHB91729.1, EHB91730.1, EHB91731.1, EHB91865.1, EHB91866.1, EHB91867.1, EHB91868.1, EHB91870.1, EHB91872.1, EHB91873.1, EHB91877.1, EHB91878.1, EHB91879.1, EHB91880.1, EHB91882.1, EHB91883.1, EHB91884.1, EHB91886.1, EHB91887.1, EHB91900.1
Mixed, incl. Conjugation system ATPase, TraG, and Exodeoxyribonuclease V complex: EHB91865.1, EHB91866.1, EHB91867.1, EHB91868.1, EHB91870.1, EHB91872.1, EHB91873.1, EHB91877.1, EHB91878.1, EHB91879.1, EHB91880.1, EHB91882.1, EHB91883.1, EHB91884.1, EHB91886.1, EHB91887.1, EHB91900.1
Mixed, incl. Conjugation system ATPase, TraG, and Conjugal transfer protein TraQ superfamily: EHB91865.1, EHB91866.1, EHB91867.1, EHB91868.1, EHB91870.1, EHB91872.1, EHB91873.1, EHB91877.1, EHB91878.1, EHB91879.1, EHB91880.1
Mixed, incl. Organelle organization, and Quorum sensing: EHB91866.1, EHB91867.1, EHB91868.1, EHB91870.1, EHB91872.1
Tryptophan biosynthesis, and Peptidase C26: trpA, trpF, trpC, EHB91606.1, EHB91607.1, EHB91608.1, trpB
Helix-turn-helix domain, and Phage integrase family: EHB92275.1, EHB91728.1, EHB91729.1, EHB91730.1, EHB91731.1
Phage integrase SAM-like domain, and Helix-turn-helix domain: EHB92502.1, EHB92503.1, EHB91350.1, EHB91355.1, EHB91356.1, EHB91357.1, EHB91501.1, EHB91718.1, EHB91719.1, EHB91720.1, EHB91727.1, EHB91857.1, EHB92010.1, EHB92227.1
Phage integrase SAM-like domain: EHB92502.1, EHB92503.1, EHB91356.1, EHB91357.1, EHB91727.1, EHB91857.1, EHB92227.1
